# Biosynthesis of various plant secondary metabolites - Halomicrobium mukohataei
KEGG pathway hmu00999
Organism: Halomicrobium mukohataei (Prokaryotes > Archaea > Methanobacteriota > Halomicrobium)
Genes are placed on KEGG's reference pathway by orthology. The organism may not use every step.
Class: Metabolism > Biosynthesis of other secondary metabolites

## Reactions
  L-Methionine => S-Adenosyl-L-methionine. Orthophosphate + Diphosphate + S-Adenosyl-L-methionine <=> ATP + L-Methionine + H2O (R00177, EC 2.5.1.6). Catalysed by S-adenosylmethionine synthetase: Hmuk_2306.
  3-Dehydroshikimate => 3,5-Dehydroshikimate. 3-Dehydroshikimate + NADP+ <=> 3,5-Dehydroshikimate + NADPH + H+ (R12885, EC 1.1.1.25). Catalysed by shikimate dehydrogenase: Hmuk_2932.
